One subsystem of EMBL GEMs secondary endosymbiont of Heteropsylla cubana, a genome-scale metabolic model of secondary endosymbiont of Heteropsylla cubana: 27 reactions and 7 genes.
The model file names no subsystems; reactions are grouped by the subsystem or pathway that their identifiers have in BiGG, VMH, KEGG or MetaCyc, so a group may be only a fragment of its pathway.

- D-Ribulose 5-phosphate <=> D-Arabinose 5-phosphate in the cytosol. Arabinose-5-phosphate isomerase (EC 5.3.1.13), no gene assigned.
- N-Acetyl-D-mannosamine 6-phosphate <=> N-Acetyl-D-glucosamine 6-phosphate in the cytosol. N-acetylmannosamine 6-phosphate epimerase (EC 5.1.3.9), no gene assigned.
- Diacetylchitobiose-6-phosphate + H2O => N-Acetyl-D-glucosamine + N-Acetyl-D-glucosamine 6-phosphate in the cytosol. Diacetylchitobiose-6-phosphate hydrolase, no gene assigned.
- D-tartrate => H2O + Oxaloacetate in the cytosol. D(-)-tartrate dehydratase (EC 4.2.1.81), encoded by WP_014889008.1.
- Glycerol 2-phosphate + H2O => Glycerol + Phosphate in the cytosol. Glycerol-2-phosphate phosphatase (EC 3.1.3.19), encoded by WP_014889079.1.
- Glycerol 3-phosphate + NADP+ <=> Dihydroxyacetone phosphate + H+ + NADPH in the cytosol. Glycerol-3-phosphate dehydrogenase (NADP) (EC 1.1.1.94), encoded by WP_014888703.1.
- D-Tagatose 1,6-biphosphate <=> Dihydroxyacetone phosphate + Glyceraldehyde 3-phosphate in the cytosol. Tagatose-bisphosphate aldolase (EC 4.1.2.40), no gene assigned.
- Beta D-Galactose => D-Galactose in the periplasm. Aldose-1-epimerase (EC 5.1.3.3), no gene assigned.
- Galactitol 1-phosphate + NAD+ <=> H+ + NADH + D-Tagatose 6-phosphate in the cytosol. Galactitol-1-phosphate dehydrogenase (EC 1.1.1.251, 1.1.1.), no gene assigned.
- ATP + D-Tagatose 6-phosphate => ADP + H+ + D-Tagatose 1,6-biphosphate in the cytosol. Phosphofructokinase (EC 2.7.1.56), encoded by WP_014888953.1.
- D-Glucose 1-phosphate <=> D-Glucose 6-phosphate in the cytosol. Phosphoglucomutase (EC 5.4.2.5), encoded by WP_014889041.1.
- Alpha-D-Ribose 1-phosphate <=> Alpha-D-Ribose 5-phosphate in the cytosol. Phosphopentomutase (EC 5.4.2, 5.4.2.2, 5.4.2.7), encoded by WP_014888754.1.
- 2-Deoxy-D-ribose 1-phosphate <=> 2-Deoxy-D-ribose 5-phosphate in the cytosol. Phosphopentomutase 2 (deoxyribose) (EC 5.4.2.7), encoded by WP_014888754.1.
- H2O + Alpha-D-Ribose 5-phosphate => Phosphate + D-Ribose in the periplasm. Ribose 5-phosphate phosphatase, no gene assigned.
- H2O + Sucrose => D-Fructose + D-Glucose in the cytosol. Sucrose hydrolyzing enzyme (EC 3.2.1.48), no gene assigned.
- ATP + D-Fructose => ADP + D-Fructose 6-phosphate + H+ in the cytosol. Hexokinase (D-fructose:ATP) (EC 2.7.1.4), no gene assigned.
- H2O + Trehalose => 2 D-Glucose in the periplasm. Alpha,alpha-trehalase (periplasm) (EC 3.2.1.28), no gene assigned.
- H2O + UDP-N-acetyl-D-galactosamine => N-Acetyl-D-galactosamine 1-phosphate + 2 H+ + UMP in the periplasm. UDP-N-acetyl-D-galactosamine pyrophosphohydrolase (periplasm) (EC 3.6.1.45), no gene assigned.
- N-Acetyl-D-galactosamine 1-phosphate + H2O => N-Acetyl-D-galactosamine + Phosphate in the periplasm. N-acetyl-D-galactosamine 1-phosphatase (periplasm) (EC 3.1.3.10), no gene assigned.
- H2O + UDP-N-acetyl-D-glucosamine => N-Acetyl-D-glucosamine 1-phosphate + 2 H+ + UMP in the periplasm. UDP-N-acetyl-D-glucosamine pyrophosphohydrolase (periplasm) (EC 3.6.1.45), no gene assigned.
- N-Acetyl-D-glucosamine 1-phosphate + H2O => N-Acetyl-D-glucosamine + Phosphate in the periplasm. N-acetyl-D-glucosamine 1-phosphatase (periplasm) (EC 3.1.3.10), no gene assigned.
- H2O + UDPgalactose => Alpha-D-Galactose 1-phosphate + 2 H+ + UMP in the periplasm. UDPgalactose pyrophosphohydrolase (EC 3.6.1.45), no gene assigned.
- H2O + UDPglucose => D-Glucose 1-phosphate + 2 H+ + UMP in the periplasm. UDPglucose pyrophosphohydrolase (EC 3.6.1.9), no gene assigned.
- H2O + UDP-D-glucuronate => D-Glucuronate 1-phosphate + 2 H+ + UMP in the periplasm. UDP-D-glucuronate pyrophosphohydrolase (periplasm), no gene assigned.
- ATP + CoA + Propionate (n-C3:0) => ADP + Phosphate + Propanoyl-CoA in the cytosol. Acetate-CoA ligase (ADP-forming) (EC 6.2.1.13), no gene assigned.
- Phosphate + Propanoyl-CoA => CoA + Propanoyl phosphate in the cytosol. Phosphate acetyltransferase (EC 2.3.1.8), encoded by WP_014889028.1.
- ADP + Propanoyl phosphate <=> ATP + Propionate (n-C3:0) in the cytosol. Propionate kinase (EC 2.7.2.15), no gene assigned.

Genes: WP_014889008.1, WP_014889079.1, WP_014888703.1, WP_014888953.1, WP_014889041.1, WP_014888754.1, WP_014889028.1

Subsystem: Alternate Carbon Metabolism